Organism: Photobacterium chitinilyticum. Proteins placed by automatic annotation (unreviewed entries).

Member: tRNA (guanine(46)-N(7))-methyltransferase (EC 2.1.1.33). Genes: trmB (EDI28_22970, A0A3S3UIK8)
  guanosine(46) in tRNA + S-adenosyl-L-methionine = N(7)-methylguanosine(46) in tRNA + S-adenosyl-L-homocysteine [RHEA:42708]

Pathway: N(7)-methylguanine-tRNA biosynthesis (trna modification) in Photobacterium chitinilyticum.
